MapMan bin: Protein modification > phosphorylation > protein serine/threonine phosphatase superfamily > PPP Fe-Zn-dependent phosphatase families > PP4-class phosphatase complex > catalytic component PP4c
Species: Marchantia polymorpha
Database: MapMan bin assignment (PLAZA 5.0)
Identifier: 18.4.25.1.3.1
Parent bin: Protein modification > phosphorylation > protein serine/threonine phosphatase superfamily > PPP Fe-Zn-dependent phosphatase families > PP4-class phosphatase complex

Genes assigned to this bin (1):
- Mapoly0042s0011
